Organism: Phyllostachys edulis

Inferred computationally, by protein orthology, from the curated rice pathway; names of forms and residue numbers follow that pathway's proteins.

Steps:

(1) Cellulose synthase (UDP-forming)
Reaction: UDP-Glc [cytosol] + (1,4-beta-D-glucan) [plant-type cell wall] -> UDP [cytosol] + (1,4-beta-D-glucan) [plant-type cell wall]
Catalyst: cellulose synthase [plasma membrane], cellulose synthase (UDP-forming) activity (EC 2.4.1.12)
Where:
  UDP-Glc = UDP-alpha-D-glucose(2-)
  cellulose synthase = any of Homologues of CESA1 - cellulose synthase A1 (LOC_OS05G08370.1), Homologues of CSLD3 - cellulose synthase-like protein D3 (LOC_OS08G25710.1), Homologues of CSLD5 - cellulose synthase-like protein D5 (LOC_OS06G22980.1), Homologues of CESA9 - cellulose synthase A9 (LOC_OS09G25490.1)
  Homologues of CESA1 - cellulose synthase A1 (LOC_OS05G08370.1) = any of PH01001175G0060, PH01000357G0340, PH01000441G0190
  Homologues of CSLD3 - cellulose synthase-like protein D3 (LOC_OS08G25710.1) = any of PH01000083G1270, PH01002699G0130
  Homologues of CSLD5 - cellulose synthase-like protein D5 (LOC_OS06G22980.1) = any of PH01134634G0010, PH01002587G0110
  Homologues of CESA9 - cellulose synthase A9 (LOC_OS09G25490.1) = any of PH01003000G0020, PH01000905G0290, PH01000040G0670, PH01000204G0350, PH01002002G0290, PH01000924G0590, PH01002232G0080, PH01001427G0390, PH01000482G0850, PH01000746G0570

Genes (17): PH01000040G0670, PH01000083G1270, PH01000204G0350, PH01000357G0340, PH01000441G0190, PH01000482G0850, PH01000746G0570, PH01000905G0290, PH01000924G0590, PH01001175G0060, PH01001427G0390, PH01002002G0290, PH01002232G0080, PH01002587G0110, PH01002699G0130, PH01003000G0020, PH01134634G0010

Name of the pathway: Cellulose biosynthesis
Plant Reactome R-PED-1119314; GO: cellulose biosynthetic process (GO:0030244)

Part of: Carbohydrate metabolism